Steroid degradation - Mariniflexile litorale
KEGG pathway mlil00984
Organism: Mariniflexile litorale (Prokaryotes > Bacteria > Bacteroidota > Mariniflexile)
Projected from a reference pathway through KEGG orthologs, so not all of it need apply to this organism.
Only part of this genome's gene assignments is listed here.
Class: Metabolism > Xenobiotics biodegradation and metabolism

Reactions
* 3-[(3aS,4S,5R,7aS)-5-Hydroxy-7a-methyl-1-oxooctahydro-1H-inden-4-yl]-3-oxopropanoyl-CoA => Acetyl-CoA + (3aS,4S,5R,7aS)-5-Hydroxy-7a-methyl-1-oxooctahydro-1H-indene-4-carboxyl-CoA. 3-[(3aS,4S,5R,7aS)-5-Hydroxy-7a-methyl-1-oxooctahydro-1H-inden-4-yl]-3-oxopropanoyl-CoA + CoA <=> (3aS,4S,5R,7aS)-5-Hydroxy-7a-methyl-1-oxooctahydro-1H-indene-4-carboxyl-CoA + Acetyl-CoA (R13479, EC 2.3.1.16). Catalysed by acetyl-CoA acyltransferase: QLS71_011085.
* 9-Carboxy-6-methyl-3,7-dioxononanoyl-CoA => Acetyl-CoA + 7-Carboxy-4-methyl-5-oxoheptanoyl-CoA. 9-Carboxy-6-methyl-3,7-dioxononanoyl-CoA + CoA <=> 7-Carboxy-4-methyl-5-oxoheptanoyl-CoA + Acetyl-CoA (R13483, EC 2.3.1.16). Catalysed by acetyl-CoA acyltransferase: QLS71_011085.
* 3,24-Dioxocholest-4-en-26-oyl-CoA => Propanoyl-CoA + 3-Oxochol-4-en-24-oyl-CoA. 3,24-Dioxocholest-4-en-26-oyl-CoA + CoA <=> 3-Oxochol-4-en-24-oyl-CoA + Propanoyl-CoA (R13467, EC 2.3.1.16). Catalysed by acetyl-CoA acyltransferase: QLS71_011085.
* 3,22-Dioxochol-4-en-24-oyl-CoA => Acetyl-CoA + 3-Oxopregnene-20-carboxyl-CoA. 3,22-Dioxochol-4-en-24-oyl-CoA + CoA <=> 3-Oxopregnene-20-carboxyl-CoA + Acetyl-CoA (R13471, EC 2.3.1.16). Catalysed by acetyl-CoA acyltransferase: QLS71_011085.
